Starch and sucrose metabolism in Bacteroides thetaiotaomicron ERR1022459
Subsystem of AGORA2 Bacteroides thetaiotaomicron ERR1022459, a genome-scale metabolic model of Bacteroides thetaiotaomicron ERR1022459, version 2.01. It holds 22 reactions and 20 genes.

1. Alpha-Amylase, Extracellular (Strch1 -> Strch2), periplasmatic (AMY1epp)
   8 H2O + starch, structure 1 (1,6-{7[1,4-Glc], 4[1,4-Glc]}) => 8 D-glucose + starch, structure 2 (1,6-{2[1,4-Glc], [1,4-Glc]})  (periplasm)

2. Oligo-1, 6-Glucosidase (Strch2 ->Strch3), Extracellular, periplasmatic (O16G2epp)
   H2O + starch, structure 2 (1,6-{2[1,4-Glc], [1,4-Glc]}) => D-glucose + Maltose  (periplasm)

3. Alpha-Amylase, Extracellular (Glygn2 -> Glygn4), periplasmatic (AMY2epp)
   glycogen, structure 2 (glycogenin-1,6-{7[1,4-Glc], 4[1,4-Glc]}) + 8 H2O => 8 D-glucose + glycogen, structure 4 (glycogenin-1,6-{2[1,4-Glc], [1,4-Glc]})  (periplasm)

4. Oligo-1, 6-Glucosidase (Glygn4 -> Glygn5), Extracellular, periplasmatic (O16G1epp)
   glycogen, structure 4 (glycogenin-1,6-{2[1,4-Glc], [1,4-Glc]}) + H2O => D-glucose + glycogen, structure 5 (glycogenin-2[1,4-Glc])  (periplasm)

5. Glucoamylase, Extracellular (Glygn5 -> Malt), periplasmatic (GAMYepp)
   glycogen, structure 5 (glycogenin-2[1,4-Glc]) + H2O => Tyr-194 of apo-glycogenin protein (primer for glycogen synthesis) + Maltose  (periplasm)

6. Amylopectin hydrolysis, periplasmatic (AMYLOPECTepp)
   Amylopectin, 900 repeat units + 299 H2O => 300 maltotriose  (periplasm)

7. amylose hydrolysis by alpha-1,4-amylase, periplasmatic (AMYLepp)
   amylose (n=300 repeat units, alpha-1,4-glc) + 199 H2O => 100 D-glucose + 100 Maltose  (periplasm)

8. 1,4-beta-D-Glucan glucohydrolase (BGLA), EC 3.2.1.21
   cellobiose + H2O => 2 D-glucose  (cytosol)
   Genes: ERR1022459.contigs.RAST.CDS.4045 or ERR1022459.contigs.RAST.CDS.4590 or ERR1022459.contigs.RAST.CDS.5119 or ERR1022459.contigs.RAST.CDS.2485 or ERR1022459.contigs.RAST.CDS.2487 or ERR1022459.contigs.RAST.CDS.4986 or ERR1022459.contigs.RAST.CDS.3728

9. beta-glucosidase (methyl-alpha-D-glucoside) (MADGBG), EC 3.2.1.21
   H2O + alpha-Methyl-D-glucoside <=> D-glucose + methanol  (cytosol)
   Genes: ERR1022459.contigs.RAST.CDS.3728 or ERR1022459.contigs.RAST.CDS.4986 or ERR1022459.contigs.RAST.CDS.2487 or ERR1022459.contigs.RAST.CDS.5119 or ERR1022459.contigs.RAST.CDS.2485 or ERR1022459.contigs.RAST.CDS.4045 or ERR1022459.contigs.RAST.CDS.4590

10. beta-glucosidase (MBDGBG), EC 3.2.1.21
   H2O + beta-Methylglucoside <=> D-glucose + methanol  (cytosol)
   Genes: ERR1022459.contigs.RAST.CDS.2487 or ERR1022459.contigs.RAST.CDS.3728 or ERR1022459.contigs.RAST.CDS.4986 or ERR1022459.contigs.RAST.CDS.4045 or ERR1022459.contigs.RAST.CDS.4590 or ERR1022459.contigs.RAST.CDS.5119 or ERR1022459.contigs.RAST.CDS.2485

11. Maltodextrin glucosidase (dextrin) (DEXTRINASE), EC 3.2.1.20
   Dextrin + 5 H2O => 6 D-glucose  (cytosol)

12. beta-fructofuranosidase (FFSD), EC 3.2.1.26
   H2O + Sucrose 6-phosphate => D-Fructose + D-Glucose 6-phosphate  (cytosol)
   Genes: ERR1022459.contigs.RAST.CDS.1348

13. glycogen phosphorylase (GLCP)
   Glycogen + phosphate => D-Glucose 1-phosphate  (cytosol)
   Genes: ERR1022459.contigs.RAST.CDS.1385

14. Maltodextrin Glucosidase (Maltotriose) (MLTG1), EC 3.2.1.20
   H2O + maltotriose => D-glucose + Maltose  (cytosol)

15. Amylomaltase (maltotriose) (AMALT1), EC 2.4.1.25
   Maltose + maltotriose => D-glucose + Maltotetraose  (cytosol)
   Genes: ERR1022459.contigs.RAST.CDS.185

16. Amylomaltase (maltotetraose) (AMALT2), EC 2.4.1.25
   Maltose + Maltotetraose => D-glucose + maltopentaose  (cytosol)
   Genes: ERR1022459.contigs.RAST.CDS.185

17. Amylomaltase (maltopentaose) (AMALT3), EC 2.4.1.25
   Maltose + maltopentaose => D-glucose + Maltohexaose  (cytosol)
   Genes: ERR1022459.contigs.RAST.CDS.185

18. Amylomaltase (maltohexaose) (AMALT4), EC 2.4.1.25
   Maltose + Maltohexaose => D-glucose + maltoheptaose  (cytosol)
   Genes: ERR1022459.contigs.RAST.CDS.185

19. Alpha-Glucosidase (MALT), EC 3.2.1.20
   H2O + Maltose => 2 D-glucose  (cytosol)
   Genes: (ERR1022459.contigs.RAST.CDS.499 or ERR1022459.contigs.RAST.CDS.4129 or ERR1022459.contigs.RAST.CDS.723 or ERR1022459.contigs.RAST.CDS.4104 or ERR1022459.contigs.RAST.CDS.3496 or ERR1022459.contigs.RAST.CDS.4607) or (ERR1022459.contigs.RAST.CDS.4737 or ERR1022459.contigs.RAST.CDS.4746 or ERR1022459.contigs.RAST.CDS.3198)

20. maltose O-acetyltransferase (MALTATr), EC 2.3.1.79
   Acetyl-CoA + Maltose <=> Acetyl-maltose + CoA  (cytosol)
   Genes: ERR1022459.contigs.RAST.CDS.2229

21. pullulane hydrolysis by alpha-1,6 pullulanase and alpha-amylase, periplasmatic (PULLepp)
   399 H2O + pullulan (n=1200 repeat units, alpha-1,4 and alph-1,6 bounds) => 400 maltotriose  (periplasm)

22. Alpha, Alpha-Trehalase (TREH), EC 3.2.1.28
   H2O + Trehalose => 2 D-glucose  (cytosol)

Genes: ERR1022459.contigs.RAST.CDS.185, ERR1022459.contigs.RAST.CDS.4045, ERR1022459.contigs.RAST.CDS.4590, ERR1022459.contigs.RAST.CDS.5119, ERR1022459.contigs.RAST.CDS.2485, ERR1022459.contigs.RAST.CDS.2487, ERR1022459.contigs.RAST.CDS.4986, ERR1022459.contigs.RAST.CDS.3728, ERR1022459.contigs.RAST.CDS.1348, ERR1022459.contigs.RAST.CDS.1385, ERR1022459.contigs.RAST.CDS.499, ERR1022459.contigs.RAST.CDS.4129, ERR1022459.contigs.RAST.CDS.723, ERR1022459.contigs.RAST.CDS.4104, ERR1022459.contigs.RAST.CDS.3496, ERR1022459.contigs.RAST.CDS.4607, ERR1022459.contigs.RAST.CDS.4737, ERR1022459.contigs.RAST.CDS.4746, ERR1022459.contigs.RAST.CDS.3198, ERR1022459.contigs.RAST.CDS.2229